# Protein homeostasis > proteolysis > protease inhibitor activities > PR6 protease inhibitor

Organism: Tripterygium wilfordii
Source: MapMan bin assignment (PLAZA 5.0)

Genes assigned to this bin (4):
TWI09G1179, TWI18G1440, TWI34G0474, TWI74G0823

Identifier: 19.4.6.4
Parent bin: Protein homeostasis > proteolysis > protease inhibitor activities
